A KEGG organism pathway
Organism: Aquirufa lenticrescens (Prokaryotes > Bacteria > Bacteroidota > Aquirufa)
The steps and any description are KEGG's general ones. This genome's genes are matched to them by orthology.

Reaction sequence 1:
1. L-Glutamate => L-Glutamyl-tRNA(Glu). tRNA(Glu) + L-Glutamate + ATP <=> L-Glutamyl-tRNA(Glu) + Diphosphate + AMP (R05578, EC 6.1.1.17). Catalysed by glutamyl-tRNA synthetase: G9X62_03465.
2. L-Glutamyl-tRNA(Glu) => (S)-4-Amino-5-oxopentanoate. L-Glutamyl-tRNA(Glu) + NADPH + H+ <=> (S)-4-Amino-5-oxopentanoate + tRNA(Glu) + NADP+ (R04109, EC 1.2.1.70). Catalysed by glutamyl-tRNA reductase: G9X62_02150.
3. (S)-4-Amino-5-oxopentanoate => 5-Aminolevulinate. 5-Aminolevulinate <=> (S)-4-Amino-5-oxopentanoate (R02272, EC 5.4.3.8). Catalysed by glutamate-1-semialdehyde 2,1-aminomutase: hemL (G9X62_10760).
4. 5-Aminolevulinate => Porphobilinogen. 2 5-Aminolevulinate <=> Porphobilinogen + 2 H2O (R00036, EC 4.2.1.24). Catalysed by porphobilinogen synthase: hemB (G9X62_04990).
5. Porphobilinogen => Hydroxymethylbilane. 4 Porphobilinogen + H2O <=> Hydroxymethylbilane + 4 Ammonia (R00084, EC 2.5.1.61). Catalysed by hydroxymethylbilane synthase: hemC (G9X62_07900).
6. Hydroxymethylbilane => Uroporphyrinogen III. Hydroxymethylbilane <=> Uroporphyrinogen III + H2O (R03165, EC 4.2.1.75). Catalysed by uroporphyrinogen-III synthase: G9X62_07830.
7. Uroporphyrinogen III => Coproporphyrinogen III. Uroporphyrinogen III <=> Coproporphyrinogen III + 4 CO2 (R03197, EC 4.1.1.37). Catalysed by uroporphyrinogen decarboxylase: hemE (G9X62_02485).
8. Coproporphyrinogen III => Protoporphyrinogen IX. Coproporphyrinogen III + Oxygen <=> Protoporphyrinogen IX + 2 CO2 + 2 H2O (R03220, EC 1.3.3.3). Catalysed by coproporphyrinogen III oxidase: hemF (G9X62_00305). Alternatively: Coproporphyrinogen III + 2 S-Adenosyl-L-methionine <=> Protoporphyrinogen IX + 2 CO2 + 2 L-Methionine + 2 5'-Deoxyadenosine (R06895, EC 1.3.98.3). Catalysed by oxygen-independent coproporphyrinogen III oxidase: hemN (G9X62_05110).
9. Protoporphyrinogen IX => Protoporphyrin. Protoporphyrinogen IX + 3 Acceptor <=> Protoporphyrin + 3 Reduced acceptor (R12605, EC 1.3.99.-). Catalysed by protoporphyrinogen IX oxidase: G9X62_07400.
10. Protoporphyrin => Heme. Protoporphyrin + Fe2+ <=> Heme + 2 H+ (R00310, EC 4.98.1.1). Catalysed by protoporphyrin/coproporphyrin ferrochelatase: hemH (G9X62_08980).

Further reactions:
* Uroporphyrinogen III => Precorrin 2. 2 S-Adenosyl-L-methionine + Uroporphyrinogen III <=> 2 S-Adenosyl-L-homocysteine + Precorrin 2 (R03194, EC 2.1.1.107). Catalysed by uroporphyrin-III C-methyltransferase: cobA (G9X62_07105).
* Cob(II)yrinate a,c diamide => Adenosyl cobyrinate a,c diamide. 2 ATP + 2 Cob(II)yrinate a,c diamide + [Reduced NADPH---hemoprotein reductase] <=> 2 Triphosphate + 2 Adenosyl cobyrinate a,c diamide + [Oxidized NADPH---hemoprotein reductase] (R12184, EC 2.5.1.17). Catalysed by cob(I)alamin adenosyltransferase: G9X62_00955.
* Coproporphyrin III => Fe-coproporphyrin III. Fe-coproporphyrin III + 2 H+ <=> Coproporphyrin III + Fe2+ (R11329, EC 4.99.1.9). Catalysed by protoporphyrin/coproporphyrin ferrochelatase: hemH.
* Cob(I)yrinate a,c diamide => Adenosyl cobyrinate a,c diamide. Cob(I)yrinate a,c diamide + ATP <=> Adenosyl cobyrinate a,c diamide + Triphosphate (R05220, EC 2.5.1.17). Catalysed by cob(I)alamin adenosyltransferase: G9X62_00955.
* Uroporphyrinogen I => Coproporphyrinogen I. Uroporphyrinogen I <=> Coproporphyrinogen I + 4 CO2 (R04972, EC 4.1.1.37). Catalysed by uroporphyrinogen decarboxylase: hemE.
* Protoporphyrin => Magnesium protoporphyrin. ATP + Protoporphyrin + Magnesium cation + H2O <=> ADP + Orthophosphate + Magnesium protoporphyrin + 2 H+ (R03877, EC 6.6.1.1). Catalysed by magnesium chelatase subunit I: G9X62_00255.
* Heme => Heme O. Heme + H2O + trans,trans-Farnesyl diphosphate <=> Heme O + Diphosphate (R07411, EC 2.5.1.141). Catalysed by heme o synthase: cyoE (G9X62_01135).
* Cob(I)alamin => Cobamide coenzyme. ATP + Cob(I)alamin <=> Triphosphate + Cobamide coenzyme (R01492, EC 2.5.1.17). Catalysed by cob(I)alamin adenosyltransferase: G9X62_00955.
* Cobinamide => Adenosyl cobinamide. ATP + Cobinamide <=> Triphosphate + Adenosyl cobinamide (R07268, EC 2.5.1.17). Catalysed by cob(I)alamin adenosyltransferase: G9X62_00955.

This pathway is Porphyrin metabolism - Aquirufa lenticrescens.
KEGG pathway alen00860
Class: Metabolism > Metabolism of cofactors and vitamins

Modules complete in this genome:
* Heme biosynthesis, plants and bacteria, glutamate => heme (M00121)
